Organism: Fragaria vesca
Source: MapMan bin assignment (PLAZA 5.0)

Genes assigned to this bin (1):
- FvH4_6g46660

MapMan bin: Protein biosynthesis > translation initiation > Pre-Initiation Complex (PIC) module > eIF3 mRNA-to-PIC binding complex > component eIF3m
Identifier: 17.4.1.3.13
Parent bin: Protein biosynthesis > translation initiation > Pre-Initiation Complex (PIC) module > eIF3 mRNA-to-PIC binding complex
